Organism: Davidia involucrata
Source: MapMan bin assignment (PLAZA 5.0)

Genes assigned to this bin (2):
- Dinv16240
- Dinv29385

MapMan bin: Cell cycle organisation > cell cycle control > cyclin-dependent regulation > cyclin-dependent protein kinase complex > scaffolding component CKS
Identifier: 13.1.1.2.8
Parent bin: Cell cycle organisation > cell cycle control > cyclin-dependent regulation > cyclin-dependent protein kinase complex
